Pathway: Bacterial chemotaxis - Sphaerospermopsis kisseleviana
KEGG pathway skv02030
Organism: Sphaerospermopsis kisseleviana (Prokaryotes > Bacteria > Cyanobacteriota > Sphaerospermopsis)
Derived from the reference map by orthology, which does not show that the pathway is active here.
Only part of this genome's gene assignments is listed here.
Class: Cellular Processes > Cell motility

Chemotaxis is the process by which cells sense chemical gradients in their environment and then move towards more favorable conditions. In chemotaxis, events at the receptors control autophosphorylation of the CheA histidine kinase, and the phosphohistidine is the substrate for the response regulator CheY, which catalyzes the transfer of the phosphoryl group to a conserved aspartate. The resulting CheY-P can interact with the switch mechanism in the motor. This interaction causes a change in behavior, such as in direction or speed of rotation of flagella.

## Genes
NIES73_25450: MCP methyltransferase [K00575; EC 2.1.1.80]
NIES73_13430: signal transduction histidine kinase with CheB and CheR activity [K13924; EC 2.1.1.80, 3.1.1.61]
